Galactose metabolism in Oncorhynchus kisutch

Class: Carbohydrate metabolism. Proteins placed by automatic annotation (unreviewed entries).

Member: aldose 1-epimerase (EC 5.1.3.3). Genes: GALM (A0A8C7GQD9)
  alpha-D-glucose = beta-D-glucose [RHEA:10264]
  alpha-D-galactose = beta-D-galactose [RHEA:28675]
Member: UDP-glucose--hexose-1-phosphate uridylyltransferase (EC 2.7.7.12). Genes: GALT (A0A8C7C2A1)
  alpha-D-galactose 1-phosphate + UDP-alpha-D-glucose = alpha-D-glucose 1-phosphate + UDP-alpha-D-galactose [RHEA:13989]
Member: UDP-glucose 4-epimerase (EC 5.1.3.2); UDP-N-acetylglucosamine 4-epimerase (EC 5.1.3.7). Genes: GALE (A0A8C7HA63)
  UDP-alpha-D-glucose = UDP-alpha-D-galactose [RHEA:22168]
  UDP-N-acetyl-alpha-D-glucosamine = UDP-N-acetyl-alpha-D-galactosamine [RHEA:20517]
